Gut microbiome atlas model msp_0056: Alanine, aspartate and glutamate metabolism
Organism: unclassified Lachnoclostridium (metagenomic species pangenome msp_0056)
19 reactions.
The model file names no subsystems; reactions are grouped by the subsystem or pathway that their identifiers have in BiGG, VMH, KEGG or MetaCyc, so a group may be only a fragment of its pathway.

1. 2-Oxoglutaramate amidohydrolase, EC 3.5.1.3
   H2O + 2-Oxoglutaramate → NH3 + 2-Oxoglutarate  (cytosol)

2. L-Glutamate:NADP+ oxidoreductase (transaminating), EC 1.4.1.13
   NADPH + 2-Oxoglutarate + L-Glutamine + H+ → NADP + 2 L-Glutamate  (cytosol)

3. L-Glutamate:ammonia ligase (ADP-forming), EC 6.3.1.2
   ATP + NH3 + L-Glutamate → ADP + Phosphate + L-Glutamine + H+  (cytosol)

4. L-Glutamine amidohydrolase, EC 3.5.1.2, 3.5.1.38, 6.3.5.5
   H2O + L-Glutamine → NH3 + L-Glutamate  (cytosol)

5. L-Aspartate:2-oxoglutarate aminotransferase, EC 2.6.1.1
   2-Oxoglutarate + L-Aspartate ⇌ L-Glutamate + Oxaloacetate  (cytosol)

6. 4-Aminobutanoate:2-oxoglutarate aminotransferase, EC 2.6.1.19
   2-Oxoglutarate + GABA ⇌ L-Glutamate + 4-Oxobutanoate  (cytosol)

7. L-aspartate:L-glutamine amido-ligase (AMP-forming), EC 6.3.5.4
   H2O + ATP + L-Aspartate + L-Glutamine → PPi + AMP + L-Glutamate + L-Asparagine  (cytosol)

8. L-Asparagine amidohydrolase, EC 3.5.1.1, 3.5.1.38
   H2O + L-Asparagine → NH3 + L-Aspartate  (cytosol)

9. L-Aspartic acid:oxygen oxidoreductase (deaminating), EC 1.4.3.2, 1.4.3.16
   H2O + O2 + L-Aspartate → NH3 + H2O2 + Oxaloacetate  (cytosol)

10. L-Aspartate:ammonia ligase (AMP-forming), EC 6.3.1.1
   ATP + NH3 + L-Aspartate → PPi + AMP + L-Asparagine  (cytosol)

11. L-Aspartate ammonia-lyase, EC 3.5.1.38, 4.3.1.1
   L-Aspartate → NH3 + Fumarate  (cytosol)

12. L-Aspartate racemase, EC 5.1.1.13
   L-Aspartate ⇌ D-Aspartate  (cytosol)

13. L-Citrulline:L-aspartate ligase (AMP-forming), EC 6.3.4.5
   ATP + L-Aspartate + Citrulline ⇌ PPi + AMP + L-Argininosuccinate  (cytosol)

14. N-(L-Argininosuccinate) arginie-lyase, EC 4.3.2.1
   L-Argininosuccinate → L-Arginine + Fumarate  (cytosol)

15. L-Glutamine:D-fructose-6-phosphate aminotransferase (hexose, EC 2.6.1.16
   L-Glutamine + D-fructose-6-phosphate → L-Glutamate + D-Glucosamine phosphate  (cytosol)

16. L-Glutamate:NAD+ oxidoreductase (deaminating), EC 1.4.1.2, 1.4.1.3, 1.4.1.4
   NADH + NH3 + 2-Oxoglutarate + H+ → H2O + NAD + L-Glutamate  (cytosol)

17. L-Glutamate:NADP+ oxidoreductase (deaminating), EC 1.4.1.3, 1.4.1.4
   NADPH + NH3 + 2-Oxoglutarate + H+ → H2O + NADP + L-Glutamate  (cytosol)

18. 2-Oxosuccinamate amidohydrolase, EC 3.5.1.3
   H2O + 2-Oxosuccinamate → NH3 + Oxaloacetate  (cytosol)

19. L-Alanine:NAD+ oxidoreductase (deaminating), EC 1.4.1.1
   NADH + NH3 + Pyruvate + H+ → H2O + NAD + L-Alanine  (cytosol)